Glutamate metabolism in Bifidobacterium adolescentis ERR2221193
Subsystem of AGORA2 Bifidobacterium adolescentis ERR2221193, a genome-scale metabolic model of Bifidobacterium adolescentis ERR2221193, version 2.01. It holds 6 reactions and 16 genes.

1. glutamate racemase (GLUR), EC 5.1.1.3
   D-Glutamate <-> L-glutamate  (cytosol)
   Genes: ERR2221193.contigs.RAST.CDS.1335 or ERR2221193.contigs.RAST.CDS.3043

2. Glutamine Synthetase (GLNS), EC 6.3.1.2
   ATP + L-glutamate + Ammonium -> ADP + L-glutamine + proton + hydrogenphosphate  (cytosol)
   Genes: ERR2221193.contigs.RAST.CDS.625 or (ERR2221193.contigs.RAST.CDS.2967 or ERR2221193.contigs.RAST.CDS.2687)

3. glutaminase (GLUN), EC 1.4.1.13, 1.4.7.1, 3.5.1.2, 3.5.1.38, 4.3.3.6, 6.3.4.2, 6.3.5.2, 6.3.5.4, 6.3.5.5
   L-glutamine + Water -> L-glutamate + Ammonium  (cytosol)
   Genes: ERR2221193.contigs.RAST.CDS.2754 or ERR2221193.contigs.RAST.CDS.1094

4. Glutamate Decarboxylase (GLUDC), EC 4.1.1.15
   L-glutamate + proton -> 4-Aminobutanoate + Carbon dioxide  (cytosol)
   Genes: ERR2221193.contigs.RAST.CDS.2140

5. glutamate dehydrogenase (NADP) (GLUDy), EC 1.4.1.4
   L-glutamate + Water + Nicotinamide adenine dinucleotide phosphate <-> 2-Oxoglutarate + proton + Nicotinamide adenine dinucleotide phosphate - reduced + Ammonium  (cytosol)
   Genes: ERR2221193.contigs.RAST.CDS.1598 or ERR2221193.contigs.RAST.CDS.3959

6. L-Glutamate:NADP+ oxidoreductase (transaminating) (GLUOX), EC 1.4.1.13
   2 L-glutamate + Nicotinamide adenine dinucleotide phosphate <-> 2-Oxoglutarate + L-glutamine + proton + Nicotinamide adenine dinucleotide phosphate - reduced  (cytosol)
   Genes: (ERR2221193.contigs.RAST.CDS.1298 or ERR2221193.contigs.RAST.CDS.2021 or ERR2221193.contigs.RAST.CDS.2207) and (ERR2221193.contigs.RAST.CDS.1564 or ERR2221193.contigs.RAST.CDS.2022 or ERR2221193.contigs.RAST.CDS.2206)